L-threonine biosynthesis in Liquorilactobacillus sucicola DSM 21376 = JCM 15457

Class: Amino-acid biosynthesis. Proteins placed by automatic annotation (unreviewed entries).

Sub-pathway: L-threonine from L-aspartate
Step 1 of 5: aspartate kinase (EC 2.7.2.4). Genes: FD15_GL001794 (A0A023CU26), FD15_GL002152 (A0A023CVY9)
  L-aspartate + ATP = 4-phospho-L-aspartate + ADP [RHEA:23776]
Step 3 of 5: homoserine dehydrogenase (EC 1.1.1.3). Genes: FD15_GL000367 (A0A023CWU8)
  L-homoserine + NADP(+) = L-aspartate 4-semialdehyde + NADPH + H(+) [RHEA:15761]
Step 4 of 5: homoserine kinase (EC 2.7.1.39). Genes: thrB (FD15_GL000368, A0A023CXP1)
  L-homoserine + ATP = O-phospho-L-homoserine + ADP + H(+) [RHEA:13985]
